Protein biosynthesis > ribosome biogenesis > large ribosomal subunit (LSU) > LSU processome > pre-60S ribosomal subunit nuclear export > NOC export complexes
Cenchrus purpureus, MapMan bin assignment (PLAZA 5.0)

Identifier: 17.1.2.2.2.1
Parent bin: Protein biosynthesis > ribosome biogenesis > large ribosomal subunit (LSU) > LSU processome > pre-60S ribosomal subunit nuclear export
Child terms with annotated genes: Protein biosynthesis > ribosome biogenesis > large ribosomal subunit (LSU) > LSU processome > pre-60S ribosomal subunit nuclear export > NOC export complexes > component NOC1/SWA2 (3); Protein biosynthesis > ribosome biogenesis > large ribosomal subunit (LSU) > LSU processome > pre-60S ribosomal subunit nuclear export > NOC export complexes > component NOC2 (5); Protein biosynthesis > ribosome biogenesis > large ribosomal subunit (LSU) > LSU processome > pre-60S ribosomal subunit nuclear export > NOC export complexes > component NOC3 (2)

Protein biosynthesis > ribosome biogenesis > large ribosomal subunit (LSU) > LSU processome > pre-60S ribosomal subunit nuclear export > NOC export complexes > component NOC1/SWA2 (3):
- GWHGAORA008481
- GWHGAORA008461
- GWHGAORA019687

Protein biosynthesis > ribosome biogenesis > large ribosomal subunit (LSU) > LSU processome > pre-60S ribosomal subunit nuclear export > NOC export complexes > component NOC2 (5):
- GWHGAORA057068
- GWHGAORA050555
- GWHGAORA050580
- GWHGAORA029413
- GWHGAORA019988

Protein biosynthesis > ribosome biogenesis > large ribosomal subunit (LSU) > LSU processome > pre-60S ribosomal subunit nuclear export > NOC export complexes > component NOC3 (2):
- GWHGAORA027926
- GWHGAORA056355
